XMP biosynthesis via salvage pathway in Roseovarius marisflavi

Class: Purine metabolism. Proteins placed by automatic annotation (unreviewed entries).

Sub-pathway: XMP from xanthine
Step 1 of 1: xanthine phosphoribosyltransferase (EC 2.4.2.22); hypoxanthine phosphoribosyltransferase (EC 2.4.2.8). Genes: gpt (SAMN05444414_11398, A0A1M7AH79)
  XMP + diphosphate = xanthine + 5-phospho-alpha-D-ribose 1-diphosphate [RHEA:10800]
  IMP + diphosphate = hypoxanthine + 5-phospho-alpha-D-ribose 1-diphosphate [RHEA:17973]
  GMP + diphosphate = guanine + 5-phospho-alpha-D-ribose 1-diphosphate [RHEA:25424]
